Pentose phosphate pathway in Colletotrichum higginsianum IMI 349063

Class: Carbohydrate degradation. Proteins placed by automatic annotation (unreviewed entries).

Sub-pathway: D-ribose 5-phosphate from D-ribulose 5-phosphate (non-oxidative stage)
Step 1 of 1: ribose-5-phosphate isomerase (EC 5.3.1.6). Genes: CH63R_04907 (A0A1B7YKL7)
  aldehydo-D-ribose 5-phosphate = D-ribulose 5-phosphate [RHEA:14657]

Sub-pathway: D-glyceraldehyde 3-phosphate and beta-D-fructose 6-phosphate from D-ribose 5-phosphate and D-xylulose 5-phosphate (non-oxidative stage)
Step 2 of 3: transaldolase (EC 2.2.1.2). Genes: CH63R_07184 (H1VVY2), CH63R_14185 (A0A1B7XT65)
  D-sedoheptulose 7-phosphate + D-glyceraldehyde 3-phosphate = D-erythrose 4-phosphate + beta-D-fructose 6-phosphate [RHEA:17053]

Sub-pathway: D-ribulose 5-phosphate from D-glucose 6-phosphate (oxidative stage)
Step 1 of 3: glucose-6-phosphate dehydrogenase (NADP(+)) (EC 1.1.1.49); glucose-6-phosphate dehydrogenase [NAD(P)(+)] (EC 1.1.1.363). Genes: CH63R_00484 (A0A1B7YTM6)
  D-glucose 6-phosphate + NADP(+) = 6-phospho-D-glucono-1,5-lactone + NADPH + H(+) [RHEA:15841]
Step 2 of 3: 6-phosphogluconolactonase (EC 3.1.1.31). Genes: CH63R_02859 (A0A1B7YQ40)
  6-phospho-D-glucono-1,5-lactone + H2O = 6-phospho-D-gluconate + H(+) [RHEA:12556]
Step 3 of 3: phosphogluconate dehydrogenase (NADP(+)-dependent, decarboxylating) (EC 1.1.1.44). Genes: CH63R_00586 (H1VED3)
  6-phospho-D-gluconate + NADP(+) = D-ribulose 5-phosphate + CO2 + NADPH [RHEA:10116]

Not placed at a step:
Other members. Genes: CH63R_11804 (A0A1B7XZE4)
